Organism: Setaria viridis
Source: MapMan bin assignment (PLAZA 5.0)

Genes assigned to this bin (1):
- LOC117849831 (2-dehydro-3-deoxyphosphooctonate aldolase)

MapMan bin: Cell wall organisation > pectin > rhamnogalacturonan II > biosynthesis > 2-keto-3-deoxymanno-octulosonic acid (KDO) biosynthesis > KDO-8-phosphate synthase
Identifier: 21.3.3.1.2.2
Parent bin: Cell wall organisation > pectin > rhamnogalacturonan II > biosynthesis > 2-keto-3-deoxymanno-octulosonic acid (KDO) biosynthesis
